APC/C:Cdc20 mediated degradation of mitotic proteins

Organism: Mus musculus
Source: Reactome R-MMU-176409; GO: regulation of exit from mitosis (GO:0007096)

Inferred computationally, by protein orthology, from the curated human pathway; names of forms and residue numbers follow that pathway's proteins.

Parent pathway: Activation of APC/C and APC/C:Cdc20 mediated degradation of mitotic proteins
Sub-pathways:
- APC/C:Cdc20 mediated degradation of Cyclin B
- APC/C:Cdc20 mediated degradation of Securin
- APC:Cdc20 mediated degradation of cell cycle proteins prior to satisfation of the cell cycle checkpoint

References, PMID: 15949434, 10465783

Steps:

(1) Activation of APC/C:Cdc20 by dissociation of Cdc20:phospho-APC/C from Cdc20:phospho-APC/C:Mad2:Bub3:BubR1
MCC:APC/C complex -> CDC20:p-APC/C + hBUBR1:hBUB3:MAD2* complex
Location: cytosol
Where:
  MCC:APC/C complex = complex of phosphorylated anaphase promoting complex (APC/C), Mitotic checkpoint complex
  phosphorylated anaphase promoting complex (APC/C) = complex of CDC26, ANAPC2, UBE2C, Anapc10, ANAPC5, Anapc11, UBE2E1, CDC23, ANAPC4, UBE2S, CDC16, ANAPC7, Ube2d1, Anapc16, CDC27, ANAPC1, Anapc15
  Mitotic checkpoint complex = complex of MAD2L1, CDC20, BUB1B, BUB3
  CDC20:p-APC/C = complex of phosphorylated anaphase promoting complex (APC/C), CDC20
  hBUBR1:hBUB3:MAD2* complex = complex of MAD2L1, BUB1B, BUB3
References, PMID: 11535616
Follows, from another pathway: Binding of the MCC complex to the APC/C complex (in Inactivation of APC/C via direct inhibition of the APC/C complex); Degradation multiubiquitinated Cyclin A (in Cdc20:Phospho-APC/C mediated degradation of Cyclin A)
Leads on, in another pathway, to: Association of Cyclin B:Cdc2 with Cdc20:APC/C complex (in APC/C:Cdc20 mediated degradation of Cyclin B); Association of Securin with Cdc20:APC/C complex (in Separation of Sister Chromatids); Dissociation of Cdc20 from APC/C complex (in Conversion from APC/C:Cdc20 to APC/C:Cdh1 in late anaphase)

Participating genes (sub-pathways included) (62): Adrm1, Anapc1, Anapc10, Anapc11, Anapc15, Anapc16, Anapc2, Anapc4, Anapc5, Anapc7, Bub1b, Bub3, Ccna1, Ccna2, Ccnb1, Cdc16, Cdc20, Cdc23, Cdc26, Cdc27, Cdk1, Mad2l1, Nek2, Psma1, Psma2, Psma3, Psma4, Psma5, Psma6, Psma7, Psmb1, Psmb2, Psmb3, Psmb4, Psmb5, Psmb6, Psmb7, Psmc1, Psmc2, Psmc3, Psmc4, Psmc5, Psmc6, Psmd1, Psmd11, Psmd12, Psmd13, Psmd14, Psmd2, Psmd3, Psmd6, Psmd7, Psmd8, Pttg1, Rps27a, Uba52, Ubb, Ubc, Ube2c, Ube2d1, Ube2e1, Ube2s